A KEGG organism pathway
Organism: Dyella terrae (Prokaryotes > Bacteria > other Gammaproteobacteria > Dyella)
Derived from the reference map by orthology, which does not show that the pathway is active here.

[Reaction sequence 1]
1. L-Glutamate => L-Glutamyl-tRNA(Glu). tRNA(Glu) + L-Glutamate + ATP <=> L-Glutamyl-tRNA(Glu) + Diphosphate + AMP (R05578, EC 6.1.1.17). Catalysed by glutamyl-tRNA synthetase: DYST_01200.
2. L-Glutamyl-tRNA(Glu) => (S)-4-Amino-5-oxopentanoate. L-Glutamyl-tRNA(Glu) + NADPH + H+ <=> (S)-4-Amino-5-oxopentanoate + tRNA(Glu) + NADP+ (R04109, EC 1.2.1.70). Catalysed by glutamyl-tRNA reductase: DYST_04391.
3. (S)-4-Amino-5-oxopentanoate => 5-Aminolevulinate. 5-Aminolevulinate <=> (S)-4-Amino-5-oxopentanoate (R02272, EC 5.4.3.8). Catalysed by glutamate-1-semialdehyde 2,1-aminomutase: DYST_02404.
4. 5-Aminolevulinate => Porphobilinogen. 2 5-Aminolevulinate <=> Porphobilinogen + 2 H2O (R00036, EC 4.2.1.24). Catalysed by porphobilinogen synthase: DYST_03435.
5. Porphobilinogen => Hydroxymethylbilane. 4 Porphobilinogen + H2O <=> Hydroxymethylbilane + 4 Ammonia (R00084, EC 2.5.1.61). Catalysed by hydroxymethylbilane synthase: DYST_03141.
6. Hydroxymethylbilane => Uroporphyrinogen III. Hydroxymethylbilane <=> Uroporphyrinogen III + H2O (R03165, EC 4.2.1.75). Catalysed by uroporphyrinogen-III synthase: DYST_02507.
7. Uroporphyrinogen III => Coproporphyrinogen III. Uroporphyrinogen III <=> Coproporphyrinogen III + 4 CO2 (R03197, EC 4.1.1.37). Catalysed by uroporphyrinogen decarboxylase: DYST_04270.
8. Coproporphyrinogen III => Protoporphyrinogen IX. Coproporphyrinogen III + Oxygen <=> Protoporphyrinogen IX + 2 CO2 + 2 H2O (R03220, EC 1.3.3.3). Catalysed by coproporphyrinogen III oxidase: DYST_03272. Alternatively: Coproporphyrinogen III + 2 S-Adenosyl-L-methionine <=> Protoporphyrinogen IX + 2 CO2 + 2 L-Methionine + 2 5'-Deoxyadenosine (R06895, EC 1.3.98.3). Catalysed by oxygen-independent coproporphyrinogen III oxidase: DYST_02166.
9. Protoporphyrinogen IX => Protoporphyrin. Protoporphyrinogen IX + 3 Acceptor <=> Protoporphyrin + 3 Reduced acceptor (R12605, EC 1.3.99.-). Catalysed by protoporphyrinogen IX oxidase: DYST_01934.
10. Protoporphyrin => Heme. Protoporphyrin + Fe2+ <=> Heme + 2 H+ (R00310, EC 4.98.1.1). Catalysed by protoporphyrin/coproporphyrin ferrochelatase: DYST_02556.

[Reaction sequence 2]
1. Cob(II)yrinate a,c diamide => Adenosyl cobyrinate a,c diamide. 2 ATP + 2 Cob(II)yrinate a,c diamide + [Reduced NADPH---hemoprotein reductase] <=> 2 Triphosphate + 2 Adenosyl cobyrinate a,c diamide + [Oxidized NADPH---hemoprotein reductase] (R12184, EC 2.5.1.17). Catalysed by cob(I)alamin adenosyltransferase: DYST_03913; cob(I)alamin adenosyltransferase: DYST_04006.
2. Adenosyl cobyrinate a,c diamide => Adenosyl cobyrinate hexaamide. Adenosyl cobyrinate a,c diamide + 4 L-Glutamine + 4 ATP + 4 H2O <=> Adenosyl cobyrinate hexaamide + 4 L-Glutamate + 4 Orthophosphate + 4 ADP (R05225, EC 6.3.5.10). Catalysed by adenosylcobyric acid synthase: DYST_04011.
3. Adenosyl cobyrinate hexaamide => Adenosyl cobinamide. ATP + Adenosyl cobyrinate hexaamide + (R)-1-Aminopropan-2-ol <=> ADP + Orthophosphate + Adenosyl cobinamide (R07302, EC 6.3.1.10). Catalysed by cobalamin biosynthesis protein CobC: DYST_04010; adenosylcobinamide-phosphate synthase: DYST_04009.
4. Adenosyl cobinamide => Adenosyl cobinamide phosphate. Adenosyl cobinamide + ATP <=> Adenosyl cobinamide phosphate + ADP (R05221, EC 2.7.1.156). Catalysed by adenosylcobinamide kinase / adenosylcobinamide-phosphate guanylyltransferase: DYST_04012. Alternatively: Adenosyl cobinamide + GTP <=> Adenosyl cobinamide phosphate + GDP (R06558, EC 2.7.1.156). Catalysed by adenosylcobinamide kinase / adenosylcobinamide-phosphate guanylyltransferase: DYST_04012.
- Alternative to steps 3-4: Adenosyl cobyrinate hexaamide => Adenosyl cobinamide phosphate. Adenosyl cobyrinate hexaamide + D-1-Aminopropan-2-ol O-phosphate + ATP <=> Adenosyl cobinamide phosphate + ADP + Orthophosphate (R06529, EC 6.3.1.10). Catalysed by cobalamin biosynthesis protein CobC: DYST_04010; adenosylcobinamide-phosphate synthase: DYST_04009.
5. Adenosyl cobinamide phosphate => Adenosine-GDP-cobinamide. Adenosyl cobinamide phosphate + GTP <=> Adenosine-GDP-cobinamide + Diphosphate (R05222, EC 2.7.7.62). Catalysed by adenosylcobinamide kinase / adenosylcobinamide-phosphate guanylyltransferase: DYST_04012.
6. New starting compound: Dimethylbenzimidazole => N1-(5-Phospho-alpha-D-ribosyl)-5,6-dimethylbenzimidazole. Nicotinate D-ribonucleotide + Dimethylbenzimidazole <=> Nicotinate + N1-(5-Phospho-alpha-D-ribosyl)-5,6-dimethylbenzimidazole + H+ (R04148, EC 2.4.2.21). Catalysed by nicotinate-nucleotide--dimethylbenzimidazole phosphoribosyltransferase: DYST_04013.
7. N1-(5-Phospho-alpha-D-ribosyl)-5,6-dimethylbenzimidazole => alpha-Ribazole. N1-(5-Phospho-alpha-D-ribosyl)-5,6-dimethylbenzimidazole + H2O <=> alpha-Ribazole + Orthophosphate (R04594, EC 3.1.3.73). Catalysed by alpha-ribazole phosphatase: DYST_04014.
8. Adenosine-GDP-cobinamide + alpha-Ribazole => Cobamide coenzyme. Cobamide coenzyme + GMP <=> Adenosine-GDP-cobinamide + alpha-Ribazole (R05223, EC 2.7.8.26). Catalysed by adenosylcobinamide-GDP ribazoletransferase: DYST_04015.

[Reaction sequence 3]
1. L-Glutamyl-tRNA(Glu) => (S)-4-Amino-5-oxopentanoate. Reaction R04109 (DYST_04391), as in step 2 of reaction sequence 1.
2. (S)-4-Amino-5-oxopentanoate => 5-Aminolevulinate. Reaction R02272 (DYST_02404), as in step 3 of reaction sequence 1.
3. 5-Aminolevulinate => Porphobilinogen. Reaction R00036 (DYST_03435), as in step 4 of reaction sequence 1.
4. Porphobilinogen => Hydroxymethylbilane. Reaction R00084 (DYST_03141), as in step 5 of reaction sequence 1.
5. Hydroxymethylbilane => Uroporphyrinogen III. Reaction R03165 (DYST_02507), as in step 6 of reaction sequence 1.
6. Uroporphyrinogen III => Precorrin 2. 2 S-Adenosyl-L-methionine + Uroporphyrinogen III <=> 2 S-Adenosyl-L-homocysteine + Precorrin 2 (R03194, EC 2.1.1.107). Catalysed by uroporphyrin-III C-methyltransferase / precorrin-2 dehydrogenase / sirohydrochlorin ferrochelatase: DYST_00033; uroporphyrin-III C-methyltransferase: DYST_02506.
7. Precorrin 2 => Sirohydrochlorin. Precorrin 2 + NAD+ <=> Sirohydrochlorin + NADH + H+ (R03947, EC 1.3.1.76). Catalysed by uroporphyrin-III C-methyltransferase / precorrin-2 dehydrogenase / sirohydrochlorin ferrochelatase: DYST_00033.
8. Sirohydrochlorin => Siroheme. Siroheme + 2 H+ <=> Fe2+ + Sirohydrochlorin (R02864, EC 4.99.1.4). Catalysed by uroporphyrin-III C-methyltransferase / precorrin-2 dehydrogenase / sirohydrochlorin ferrochelatase: DYST_00033.

[Further reactions]
- Cobyrinate => Cob(II)yrinate a,c diamide. Cobyrinate + 2 L-Glutamine + 2 ATP + 2 H2O <=> Cob(II)yrinate a,c diamide + 2 L-Glutamate + 2 ADP + 2 Orthophosphate (R05815, EC 6.3.5.11). Catalysed by cobyrinic acid a,c-diamide synthase: DYST_04007.
- Hydrogenobyrinate => Hydrogenobyrinate a,c diamide. Hydrogenobyrinate + 2 L-Glutamine + 2 ATP + 2 H2O <=> Hydrogenobyrinate a,c diamide + 2 Orthophosphate + 2 L-Glutamate + 2 ADP (R05224, EC 6.3.5.9). Catalysed by cobyrinic acid a,c-diamide synthase: DYST_04007.
- Coproporphyrin III => Fe-coproporphyrin III. Fe-coproporphyrin III + 2 H+ <=> Coproporphyrin III + Fe2+ (R11329, EC 4.99.1.9). Catalysed by protoporphyrin/coproporphyrin ferrochelatase: DYST_02556.
- Cob(I)yrinate a,c diamide => Adenosyl cobyrinate a,c diamide. Cob(I)yrinate a,c diamide + ATP <=> Adenosyl cobyrinate a,c diamide + Triphosphate (R05220, EC 2.5.1.17). Catalysed by cob(I)alamin adenosyltransferase: DYST_03913; cob(I)alamin adenosyltransferase: DYST_04006.
- Uroporphyrinogen I => Coproporphyrinogen I. Uroporphyrinogen I <=> Coproporphyrinogen I + 4 CO2 (R04972, EC 4.1.1.37). Catalysed by uroporphyrinogen decarboxylase: DYST_04270.
- Fe2+ => Fe3+. Oxygen + 4 Fe2+ + 4 H+ <=> 4 Fe3+ + 2 H2O (R00078, EC 1.16.3.1). Catalysed by bacterioferritin: DYST_03231.
- Heme => Heme O. Heme + H2O + trans,trans-Farnesyl diphosphate <=> Heme O + Diphosphate (R07411, EC 2.5.1.141). Catalysed by heme o synthase: DYST_03468.
- Heme O => Heme A. Heme O + H2O + 2 Acceptor <=> Heme A + 2 Reduced acceptor (R07412, EC 1.17.99.9). Catalysed by heme a synthase: DYST_03467.
- Cob(I)alamin => Cobamide coenzyme. ATP + Cob(I)alamin <=> Triphosphate + Cobamide coenzyme (R01492, EC 2.5.1.17). Catalysed by cob(I)alamin adenosyltransferase: DYST_03913; cob(I)alamin adenosyltransferase: DYST_04006.
- Cobinamide => Adenosyl cobinamide. ATP + Cobinamide <=> Triphosphate + Adenosyl cobinamide (R07268, EC 2.5.1.17). Catalysed by cob(I)alamin adenosyltransferase: DYST_03913; cob(I)alamin adenosyltransferase: DYST_04006.

Name of this pathway: Porphyrin metabolism - Dyella terrae
KEGG pathway dta00860
Class: Metabolism > Metabolism of cofactors and vitamins

[Modules complete in this genome]
- Heme biosynthesis, plants and bacteria, glutamate => heme (M00121)
- Cobalamin biosynthesis, cobyrinate a,c-diamide => cobalamin (M00122)
- Siroheme biosynthesis, glutamyl-tRNA => siroheme (M00846)
